Reactions with no subsystem in Bacillus fumarioli NBRC 102428
Subsystem of EMBL GEMs Bacillus fumarioli NBRC 102428, a genome-scale metabolic model of Bacillus fumarioli NBRC 102428. It holds 19 reactions and 18 genes.

1. Alcohol dehydrogenase (propanol) (ALCD3), EC 1.1.1.202
   NAD+ + 1-Propanol ⇌ H+ + NADH + Propanal  (cytosol)
   Genes: WP_066370384.1

2. 3 hydroxyacyl CoA dehydratase  3 hydroxydodecanoyl CoA (ECOAH5_2)
   (S)-3-Hydroxydodecanoyl-CoA ⇌ H2O + Trans Dodec 2 enoyl CoA  (cytosol)
   Genes: WP_066365931.1 or WP_084361089.1

3. NAD(P)H-flavin oxidoreductase (FLDO), EC 1.5.1.39
   Reduced FMN + NADP+ → FMN + H+ + NADPH  (cytosol)
   Genes: WP_066365311.1 or WP_066370045.1

4. 3 hydroxyacyl CoA dehydrogenase  acetoacetyl CoA (HACD1_2)
   Acetoacetyl-CoA + H+ + NADH ⇌ NAD+ + S 3 Hydroxybutyryl CoA  (cytosol)
   Genes: WP_066367463.1 or WP_066371573.1

5. 3 hydroxyacyl CoA dehydratase  3 hydroxybutanoyl CoA (ECOAH1_2)
   S 3 Hydroxybutyryl CoA ⇌ Crotonoyl-CoA + H2O  (cytosol)
   Genes: WP_066365931.1 or WP_084361089.1

6. Hydroxymethylglutaryl CoA synthase (ir) (HMGCOASi), EC 2.3.3.10
   Acetoacetyl-CoA + Acetyl-CoA + H2O → CoA + H+ + Hydroxymethylglutaryl CoA  (cytosol)

7. IMP cyclohydrolase (ICH), EC 3.5.4.10
   5-Formamido-1-(5-phospho-D-ribosyl)imidazole-4-carboxamide → H2O + IMP  (cytosol)
   Genes: WP_066367100.1

8. Methylmalonate semialdehyde dehydrogenase (MMSAD1_1)
   CoA + NAD+ + 2R 2 Methyl 3 oxopropanoate → CO2 + NADH + Propanoyl-CoA  (cytosol)
   Genes: WP_066370264.1

9. Nicotinate phosphoribosyltransferase (NCTPPRT)
   Nicotinate D-ribonucleotide + Diphosphate ⇌ H+ + Nicotinate + 5-Phospho-alpha-D-ribose 1-diphosphate  (cytosol)
   Genes: WP_066367038.1

10. OP4ENH3, EC 4.2.1.80
   H2O + 2-Oxopent-4-enoate → 4-Hydroxy-2-oxopentanoate  (cytosol)
   Genes: WP_066365383.1

11. HOPNTAL3, EC 4.1.3.39
   4-Hydroxy-2-oxopentanoate → Acetaldehyde + Pyruvate  (cytosol)
   Genes: WP_066365356.1

12. Phosphoglycerate kinase (PGK_1)
   3-Phospho-D-glyceroyl phosphate + ADP ⇌ 3-Phospho-D-glycerate + ATP  (cytosol)
   Genes: WP_066366025.1

13. Phosphoglycerate mutase (PGM_1), EC 5.4.2.12
   3-Phospho-D-glycerate ⇌ D-Glycerate 2-phosphate  (cytosol)
   Genes: WP_066366022.1

14. SCYSSL (SCYSSL_1)
   2 Reduced glutathione + S-Sulfo-L-cysteine ⇌ L-Cysteine + Oxidized glutathione + H+ + Sulfite  (cytosol)

15. O succinylhomoserine lyase  L cysteine (SHSL1_1)
   L-Cysteine + O-Succinyl-L-homoserine → H+ + Succinate + L Cystathionine  (cytosol)
   Genes: WP_066370456.1

16. Cystathionine g lyase (CYSTGL_1)
   H2O + L Cystathionine → 2-Oxobutanoate + L-Cysteine + Ammonium  (cytosol)
   Genes: WP_066371852.1

17. Biomass reaction (Growth)
   0.000215957 10-Formyltetrahydrofolate + 0.497466 L-Alanine + 0.000215957 S-Adenosyl-L-methionine + 0.286451 L-Arginine + 0.233442 L-Asparagine + 0.233442 L-Aspartate + 52.4155 ATP + 0.00504062 Calcium + 0.00504062 Chloride + 0.000557809 CoA + 9.68419e-05 Co2+ + 0.129292 CTP + 0.000686609 Cu2+ + 0.0886878 L-Cysteine + 0.0253397 DATP + 0.0261638 DCTP + 0.0261638 DGTP + 0.0253397 DTTP + 0.000215957 FAD + 0.00650293 Fe2+ + 0.00756142 Fe3+ + 0.254849 L-Glutamine + 0.254849 L-Glutamate + 0.59329 Glycine + 0.208303 GTP + 47.0666 H2O + 0.0917461 L-Histidine + 0.281354 L-Isoleucine + 0.189029 Potassium + 0.436303 L-Leucine + 0.332324 L-Lysine + 0.148832 L-Methionine + 0.00840103 Magnesium + 0.000215957 5,10-Methylenetetrahydrofolate + 0.000669178 Mn2+ + 9.68419e-05 Menaquinol 8 + 0.00177318 NAD+ + 0.000432883 NADP+ + 0.179414 L-Phenylalanine + 0.214074 L-Proline + 0.000215957 Pyridoxal 5'-phosphate + 0.000215957 Riboflavin + 0.208977 L-Serine + 0.004201 Sulfate + 0.000215957 5,6,7,8-Tetrahydrofolate + 0.000215957 Thiamine diphosphate + 0.245675 L-Threonine + 0.0550478 L-Tryptophan + 0.133541 L-Tyrosine + 0.0968419 Undecaprenyl-diphospho-N-acetylmuramoyl-(N-acetylglucosamine)-L-ala-D-glu-meso-2,6-diaminopimeloyl-D-ala-D-ala + 0.139553 UTP + 0.409798 L-Valine + 0.000330231 Zinc → 52.2462 ADP + 52.2462 H+ + 52.242 Phosphate + 0.749462 Diphosphate  (cytosol)

18. Cystathionine b lyase (CYSTL_1)
   H2O + L Cystathionine → L-Homocysteine + Ammonium + Pyruvate  (cytosol)
   Genes: WP_066370459.1

19. Cystathionine b synthase (CYSTS_2)
   L-Homocysteine + L-Serine → H2O + L Cystathionine  (cytosol)
   Genes: WP_066371849.1